Pathway: bendroflumethiazide pharmacodynamics pathway
Species: Ictidomys tridecemlineatus
Database: Rat Genome Database Pathway Ontology annotations
Description: The pathway of bendroflumethiazide-target interaction and of the biochemical or physiological responses to drug. The drug reduces sodium reabsorption in the distal convoluted tubule of kidney nephron. Genetic variations can cause differences in the response of the organism to the drug.
Identifier: PW:0002197
Parent terms: is a bendroflumethiazide drug pathway
Evidence codes: ISO sequence orthology

Genes annotated directly: ISO from SMPDB (33):
Aqp2, Atp1b2, Slc12a6, Slc7a9, Slc7a8, Scnn1d, Slc3a2, Slc1a1, LOC101966280, Atp1b4, Slc12a1, Slc7a6, Slc38a4, Fxyd2, Slc3a1, Scnn1b, Slc7a5, Atp1b3, Slc14a2, Slc7a7, Slc22a6, Slc6a20, Slc22a2, Aqp3, Aqp1,
LOC101966570, Scnn1a, Scnn1g, Atp1a3, Atp1a1, Nr3c2, Slc12a3, Atp1b1
